A KEGG organism pathway
Organism: Candidatus Nanosynbacter sp. TM7-008 (Prokaryotes > Bacteria > Bacteria incertae sedis > Nanosynbacter)
The steps and any description are KEGG's general ones. This genome's genes are matched to them by orthology.
Only part of this genome's gene assignments is listed here.

Reactions:
Glycerone phosphate => D-Glyceraldehyde 3-phosphate. D-Glyceraldehyde 3-phosphate <=> Glycerone phosphate (R01015, EC 5.3.1.1). Catalysed by triosephosphate isomerase (TIM): tpiA (LRM48_003055).

The pathway described above: Inositol phosphate metabolism - Candidatus Nanosynbacter sp. TM7-008
KEGG pathway nant00562
Class: Metabolism > Carbohydrate metabolism
